Complex: Predicted complex MEIOC-NXF2
Organism: Homo sapiens
Complex Portal accession: CPX-12463

Components:
- MEIOC (Meiosis-specific coiled-coil domain-containing protein MEIOC, UniProt A2RUB1)
- NXF2 (Nuclear RNA export factor 2, UniProt Q9GZY0)

hu.MAP: huMAP3_15020.1
Evidence: machine learning method evidence used in automatic assertion (ECO:0008004)